EMBL GEMs Cryptosporangium arvum DSM 44712: Threonine and Lysine Metabolism
Organism: Cryptosporangium arvum DSM 44712
14 reactions and 19 genes.
The model file names no subsystems; reactions are grouped by the subsystem or pathway that their identifiers have in BiGG, VMH, KEGG or MetaCyc, so a group may be only a fragment of its pathway.

1. Aspartate kinase, EC 2.7.2.4
   L-Aspartate + ATP <-> 4-Phospho-L-aspartate + ADP  (cytosol)
   Genes: WP_035847705.1

2. Aspartate-semialdehyde dehydrogenase, EC 1.2.1.11
   L-Aspartate 4-semialdehyde + NADP+ + Phosphate <-> 4-Phospho-L-aspartate + H+ + NADPH  (cytosol)
   Genes: WP_035847707.1

3. L-allo-threonine dehydrogenase, EC 1.1.1.381
   L-Allo-threonine + NADP+ <-> L-2-Amino-3-oxobutanoate + H+ + NADPH  (cytosol)
   Genes: WP_035851967.1 or WP_035858425.1

4. Homoserine dehydrogenase (NADPH), EC 1.1.1.3
   L-Homoserine + NADP+ <-> L-Aspartate 4-semialdehyde + H+ + NADPH  (cytosol)
   Genes: WP_035857268.1

5. Dihydrodipicolinate synthase
   L-Aspartate 4-semialdehyde + Pyruvate -> 2,3-Dihydrodipicolinate + H+ + 2 H2O  (cytosol)
   Genes: WP_035856916.1 or WP_035858970.1

6. Dihydrodipicolinate reductase (NADPH), EC 1.3.1.26
   2,3-Dihydrodipicolinate + H+ + NADPH -> NADP+ + 2,3,4,5-Tetrahydrodipicolinate  (cytosol)
   Genes: WP_051572283.1

7. Tetrahydrodipicolinate succinylase, EC 2.3.1.117
   H2O + Succinyl-CoA + 2,3,4,5-Tetrahydrodipicolinate -> CoA + N-Succinyl-2-L-amino-6-oxoheptanedioate  (cytosol)
   Genes: WP_035869111.1

8. Succinyldiaminopimelate transaminase, EC 2.6.1.17
   2-Oxoglutarate + N-Succinyl-LL-2,6-diaminoheptanedioate <-> L-Glutamate + N-Succinyl-2-L-amino-6-oxoheptanedioate  (cytosol)
   Genes: WP_084701264.1 or WP_084701388.1

9. Homoserine kinase, EC 2.7.1.39
   ATP + L-Homoserine -> ADP + H+ + O-Phospho-L-homoserine  (cytosol)
   Genes: WP_084701310.1

10. Threonine synthase, EC 4.2.3.1
   H2O + O-Phospho-L-homoserine -> Phosphate + L-Threonine  (cytosol)
   Genes: WP_035848195.1 or WP_035868833.1

11. Succinyl-diaminopimelate desuccinylase, EC 3.5.1.18
   H2O + N-Succinyl-LL-2,6-diaminoheptanedioate -> LL-2,6-Diaminoheptanedioate + Succinate  (cytosol)
   Genes: WP_035857534.1 or WP_035867816.1

12. Diaminopimelate epimerase, EC 5.1.1.7
   LL-2,6-Diaminoheptanedioate <-> Meso-2,6-Diaminoheptanedioate  (cytosol)

13. Diaminopimelate decarboxylase, EC 4.1.1.20
   Meso-2,6-Diaminoheptanedioate + H+ -> CO2 + L-Lysine  (cytosol)
   Genes: WP_035857270.1 or WP_051569625.1

14. Lysine decarboxylase, EC 4.1.1.18
   H+ + L-Lysine -> 1,5-Diaminopentane + CO2  (cytosol)
   Genes: WP_051571020.1

Genes: WP_035847707.1, WP_035847705.1, WP_035851967.1, WP_035858425.1, WP_035857270.1, WP_051569625.1, WP_051572283.1, WP_035856916.1, WP_035858970.1, WP_035857268.1, WP_084701310.1, WP_051571020.1, WP_035857534.1, WP_035867816.1, WP_084701264.1, WP_084701388.1, WP_035869111.1, WP_035848195.1, WP_035868833.1